echinocandin B biosynthesis in Penicillium steckii
Subsystem of Psteckii (Penicillium-GEMs), a genome-scale metabolic model of Penicillium steckii. It holds 6 reactions and 1 gene.
The model file names no subsystems; reactions are grouped by the subsystem or pathway that their identifiers have in BiGG, VMH, KEGG or MetaCyc, so a group may be only a fragment of its pathway.

- ATP + linoleyl-[acp] + L-ornithine -> H+ + phosphate + ADP + lineolate-L-ornithyl-[acp] in the CCO-CYTOSOL. no name ENZRXN-23715, encoded by PENSP13T00000001179.
- ATP + L-threonine + lineolate-L-ornithyl-[acp] -> phosphate + H+ + linoleoyl-L-ornithyl-L-threonyl-[acp] + ADP in the CCO-CYTOSOL. exhinocandin synthetase, encoded by PENSP13T00000001179.
- linoleoyl-L-ornithyl-L-threonyl-[acp] + ATP + trans-4-hydroxy-L-proline -> ADP + lineolate-L-ornithine-L-threonine-trans-hydroxy-L-prolyl-[acp] + H+ + phosphate in the CCO-CYTOSOL. no name ENZRXN-23717, encoded by PENSP13T00000001179.
- ATP + 3-hydroxy-L-homotyrosine + lineolate-L-ornithine-L-threonine-trans-hydroxy-L-prolyl-[acp] -> ADP + phosphate + lineolate-L-ornithine-L-threonine-trans-hydroxy-L-proline-3-hydroxy-L-homotyrosyl-[acp] + H+ in the CCO-CYTOSOL. no name ENZRXN-23718, encoded by PENSP13T00000001179.
- L-threonine + ATP + lineolate-L-ornithine-L-threonine-trans-hydroxy-L-proline-3-hydroxy-L-homotyrosyl-[acp] -> lineolate-L-ornithine-L-threonine-trans-hydroxy-L-proline-3-hydroxy-L-homotyrosine-L-threonyl-[acp] + ADP + H+ + phosphate in the CCO-CYTOSOL. no name ENZRXN-23719, encoded by PENSP13T00000001179.
- 4-methyl-3-hydroxy-proline + ATP + lineolate-L-ornithine-L-threonine-trans-hydroxy-L-proline-3-hydroxy-L-homotyrosine-L-threonyl-[acp] -> phosphate + lineolate-L-ornithine-L-threonine-trans-hydroxy-L-proline-3-hydroxy-L-homotyrosine-L-threonine-4-methyl-3-hydroxy-prolyl-[acp] + H+ + ADP in the CCO-CYTOSOL. no name ENZRXN-23720, encoded by PENSP13T00000001179.